LOC_Os10g42130 targets
Oryza sativa Japonica Group, PlantRegMap

Genes with the motif in their promoter (941):
LOC_Os12g31040 LOC_Os08g07220 LOC_Os04g49790 LOC_Os03g28400 LOC_Os08g31420 LOC_Os03g07140 LOC_Os01g35390 LOC_Os01g46810 LOC_Os01g28882 LOC_Os11g22690 LOC_Os08g06940 LOC_Os04g03940 LOC_Os07g37385 LOC_Os04g10990 LOC_Os11g28730 LOC_Os04g38900 LOC_Os05g24860 LOC_Os12g17060 LOC_Os11g01880 LOC_Os07g20680 LOC_Os12g39610 LOC_Os04g28920 LOC_Os03g06800 LOC_Os09g11100 LOC_Os05g22750
LOC_Os10g20770 LOC_Os11g47520 LOC_Os03g15830 LOC_Os12g07300 LOC_Os01g37250 LOC_Os10g11200 LOC_Os04g32270 LOC_Os02g21030 LOC_Os03g14500 LOC_Os02g37300 LOC_Os05g07500 LOC_Os06g31600 LOC_Os02g48330 LOC_Os05g49300 LOC_Os01g51630 LOC_Os01g18310 LOC_Os04g27830 LOC_Os06g31589 LOC_Os07g06460 LOC_Os04g50010 LOC_Os01g68470 LOC_Os04g07040 LOC_Os03g36810 LOC_Os04g57760 LOC_Os12g23230
LOC_Os10g10810 LOC_Os12g18240 LOC_Os05g50380 LOC_Os02g39480 LOC_Os10g31400 LOC_Os03g53680 LOC_Os12g41715 LOC_Os11g10840 LOC_Os01g47370 LOC_Os01g72150 LOC_Os02g41890 LOC_Os07g44900 LOC_Os05g23280 LOC_Os09g10410 LOC_Os05g44530 LOC_Os11g42320 LOC_Os01g21120 LOC_Os04g23090 LOC_Os10g32780 LOC_Os09g32930 LOC_Os04g39040 LOC_Os08g03960 LOC_Os01g54784 LOC_Os04g31730 LOC_Os07g38740
LOC_Os12g24990 LOC_Os09g25460 LOC_Os11g12100 LOC_Os10g42999 LOC_Os07g44250 LOC_Os05g43990 LOC_Os05g45150 LOC_Os12g26840 LOC_Os09g08870 LOC_Os06g22180 LOC_Os10g19130 LOC_Os03g41830 LOC_Os06g12710 LOC_Os09g23890 LOC_Os01g03950 LOC_Os04g50990 LOC_Os01g42440 LOC_Os02g09640 LOC_Os03g17420 LOC_Os10g10380 LOC_Os02g38660 LOC_Os03g43810 LOC_Os04g49757 LOC_Os01g40290 LOC_Os11g44070
LOC_Os08g31290 LOC_Os04g29880 LOC_Os08g22060 LOC_Os09g37394 LOC_Os09g16670 LOC_Os05g18720 LOC_Os05g11280 LOC_Os03g59264 LOC_Os08g03140 LOC_Os08g40440 LOC_Os01g25710 LOC_Os07g45980 LOC_Os04g40310 LOC_Os06g47440 LOC_Os08g38490 LOC_Os01g10920 LOC_Os04g24810 LOC_Os05g14260 LOC_Os07g45170 LOC_Os04g08150 LOC_Os01g21220 LOC_Os06g27750 LOC_Os01g61960 LOC_Os10g41550 LOC_Os11g30650
LOC_Os05g39510 LOC_Os02g03990 LOC_Os02g01950 LOC_Os04g17490 LOC_Os09g14280 LOC_Os08g29930 LOC_Os11g34090 LOC_Os09g36710 LOC_Os07g30590 LOC_Os11g04670 LOC_Os02g33800 LOC_Os07g18020 LOC_Os04g19920 LOC_Os12g28830 LOC_Os01g35090 LOC_Os06g14650 LOC_Os11g02800 LOC_Os10g24004 LOC_Os08g43640 LOC_Os01g16670 LOC_Os05g24880 LOC_Os03g12460 LOC_Os08g21554 LOC_Os06g34800 LOC_Os03g04930
LOC_Os02g01610 LOC_Os04g12720 LOC_Os12g41660 LOC_Os07g32340 LOC_Os04g57950 LOC_Os01g58620 LOC_Os07g37000 LOC_Os03g61650 LOC_Os04g52190 LOC_Os01g40640 LOC_Os01g72300 LOC_Os05g15970 LOC_Os11g45140 ChrSy.fgenesh.gene.57 LOC_Os01g55430 LOC_Os07g10650 LOC_Os05g15880 LOC_Os02g01960 LOC_Os10g26000 LOC_Os11g07730 LOC_Os01g36050 LOC_Os10g01340 LOC_Os10g05000 LOC_Os09g11040 ChrSy.fgenesh.gene.22
LOC_Os01g55860 LOC_Os04g10200 LOC_Os06g17600 LOC_Os08g24630 LOC_Os10g19902 LOC_Os09g27690 LOC_Os06g32480 LOC_Os05g32630 LOC_Os10g16750 LOC_Os12g24420 LOC_Os01g05420 LOC_Os03g03390 LOC_Os11g14460 LOC_Os08g23210 LOC_Os11g15250 LOC_Os09g09240 LOC_Os12g43390 LOC_Os01g16910 LOC_Os04g06840 LOC_Os09g20100 LOC_Os08g38590 LOC_Os08g28640 LOC_Os03g23160 LOC_Os01g33750 LOC_Os06g09470
LOC_Os02g24100 LOC_Os07g46640 LOC_Os08g40555 LOC_Os03g27270 LOC_Os03g03610 LOC_Os04g26180 LOC_Os02g24710 LOC_Os05g49210 LOC_Os04g49800 LOC_Os05g17030 LOC_Os12g23470 LOC_Os02g17030 LOC_Os10g34960 LOC_Os10g32700 LOC_Os10g33010 LOC_Os07g30494 LOC_Os07g26710 LOC_Os06g36580 LOC_Os11g14530 LOC_Os12g34104 LOC_Os07g36260 LOC_Os12g33920 LOC_Os02g46940 LOC_Os12g21550 LOC_Os07g04570
LOC_Os05g07810 LOC_Os01g64200 LOC_Os03g05700 LOC_Os04g21140 LOC_Os02g18990 LOC_Os12g09860 LOC_Os04g10490 LOC_Os04g29960 LOC_Os02g24354 LOC_Os05g02340 LOC_Os11g29700 LOC_Os01g61340 LOC_Os02g12380 LOC_Os04g59180 LOC_Os03g57750 LOC_Os02g01800 LOC_Os05g02540 LOC_Os01g54950 LOC_Os09g27760 LOC_Os01g40930 LOC_Os06g35460 LOC_Os07g02980 LOC_Os06g40720 LOC_Os04g18550 LOC_Os04g34190
LOC_Os12g38580 LOC_Os06g51420 LOC_Os08g19310 LOC_Os02g39730 LOC_Os02g21760 LOC_Os06g29760 LOC_Os04g12950 LOC_Os10g18400 LOC_Os12g33350 LOC_Os01g04380 LOC_Os06g05230 LOC_Os03g36600 LOC_Os11g28700 LOC_Os05g32870 LOC_Os04g02660 LOC_Os02g35660 LOC_Os03g21950 LOC_Os09g22360 LOC_Os05g38180 LOC_Os11g02470 LOC_Os10g09110 LOC_Os09g01340 LOC_Os11g42860 LOC_Os11g19160 LOC_Os12g20210
LOC_Os02g26814 LOC_Os11g22260 LOC_Os10g43040 LOC_Os11g40070 LOC_Os07g45420 LOC_Os03g13030 LOC_Os07g45130 LOC_Os04g51150 LOC_Os03g56540 LOC_Os09g09870 LOC_Os04g57640 LOC_Os02g29840 LOC_Os07g11790 LOC_Os12g10460 LOC_Os05g25500 LOC_Os07g44540 LOC_Os03g19580 LOC_Os08g25360 LOC_Os12g36160 LOC_Os07g12720 LOC_Os04g24800 LOC_Os11g14700 LOC_Os03g01810 LOC_Os10g20690 LOC_Os03g06760
LOC_Os01g06470 LOC_Os03g52530 LOC_Os09g13300 LOC_Os03g21620 ChrSy.fgenesh.gene.28 LOC_Os01g40920 LOC_Os09g10730 LOC_Os08g27320 LOC_Os06g31310 LOC_Os05g27840 LOC_Os02g35280 LOC_Os08g04910 LOC_Os11g28520 LOC_Os05g48790 LOC_Os08g31550 LOC_Os04g21750 LOC_Os10g25990 LOC_Os04g24790 LOC_Os11g16380 LOC_Os09g03780 LOC_Os06g34610 LOC_Os02g09760 LOC_Os02g57100 LOC_Os03g42350 LOC_Os01g24060
LOC_Os11g03640 LOC_Os12g38820 LOC_Os11g04220 LOC_Os01g59670 LOC_Os04g03930 LOC_Os03g04780 LOC_Os02g38980 LOC_Os01g05010 LOC_Os08g15060 LOC_Os08g07340 LOC_Os03g55570 LOC_Os08g19750 LOC_Os08g02570 LOC_Os09g38700 LOC_Os02g09200 LOC_Os03g13510 LOC_Os06g35030 LOC_Os07g29330 LOC_Os06g26300 LOC_Os01g15300 LOC_Os10g39090 LOC_Os04g31950 LOC_Os03g32820 LOC_Os12g04440 LOC_Os11g29470
LOC_Os05g07540 LOC_Os10g11480 LOC_Os12g28290 LOC_Os06g13730 LOC_Os05g04700 LOC_Os04g18100 LOC_Os01g34780 LOC_Os10g37270 LOC_Os02g44540 LOC_Os02g06790 LOC_Os07g20290 LOC_Os06g33770 LOC_Os04g33830 LOC_Os02g25720 LOC_Os08g36150 LOC_Os06g29030 LOC_Os07g15330 LOC_Os04g10850 LOC_Os01g04460 LOC_Os01g47820 LOC_Os05g37410 LOC_Os08g43270 LOC_Os01g54890 LOC_Os03g47470 LOC_Os06g41560
LOC_Os01g08450 LOC_Os03g56572 LOC_Os04g41090 LOC_Os03g17790 LOC_Os07g16480 LOC_Os11g39410 LOC_Os07g10670 LOC_Os10g26630 LOC_Os10g07582 LOC_Os02g50420 LOC_Os01g15170 LOC_Os01g29488 LOC_Os01g41460 LOC_Os03g22760 LOC_Os07g23870 LOC_Os08g25040 LOC_Os07g07850 LOC_Os02g19130 CEBIP LOC_Os02g58780 LOC_Os07g09360 LOC_Os01g01930 LOC_Os03g50550 LOC_Os02g52590 LOC_Os04g47990
LOC_Os08g15750 LOC_Os06g15110 LOC_Os01g72090 LOC_Os07g37930 LOC_Os02g14630 LOC_Os11g17870 LOC_Os01g29080 LOC_Os07g06810 LOC_Os09g20150 LOC_Os08g27690 LOC_Os07g14230 LOC_Os12g28150 LOC_Os08g37530 LOC_Os04g17050 LOC_Os04g22720 LOC_Os02g25790 LOC_Os12g24080 LOC_Os01g06660 LOC_Os07g34240 LOC_Os12g19480 LOC_Os03g03250 LOC_Os05g04420 LOC_Os05g25560 LOC_Os08g19440 LOC_Os01g17010
LOC_Os12g37340 LOC_Os06g49990 LOC_Os02g50810 LOC_Os09g25900 LOC_Os01g58580 LOC_Os04g12970 LOC_Os12g28190 LOC_Os09g37000 LOC_Os05g48850 LOC_Os07g24170 LOC_Os01g70980 LOC_Os08g41890 LOC_Os07g44180 LOC_Os06g02600 LOC_Os12g30070 LOC_Os05g27900 LOC_Os12g41020 LOC_Os06g11110 LOC_Os11g15090 LOC_Os05g41970 LOC_Os04g07300 LOC_Os04g58230 LOC_Os08g13750 LOC_Os04g38320 LOC_Os05g22690
LOC_Os12g23660 LOC_Os07g26300 LOC_Os01g61190 LOC_Os10g07596 LOC_Os01g15900 LOC_Os02g20560 LOC_Os08g03220 LOC_Os06g45520 LOC_Os05g13540 LOC_Os02g48860 LOC_Os02g49910 LOC_Os04g50070 LOC_Os07g25090 LOC_Os07g06830 LOC_Os02g57220 LOC_Os03g57370 LOC_Os10g13840 LOC_Os09g18070 LOC_Os03g08710 LOC_Os05g05470 LOC_Os11g25050 LOC_Os01g38260 LOC_Os04g21300 LOC_Os11g16340 LOC_Os10g35000
LOC_Os05g46290 LOC_Os07g16720 LOC_Os12g14260 LOC_Os09g34847 LOC_Os12g12180 LOC_Os05g18930 LOC_Os03g12730 LOC_Os02g37470 LOC_Os08g31940 LOC_Os06g21410 LOC_Os08g01380 LOC_Os01g06530 LOC_Os04g58110 LOC_Os10g05180 LOC_Os11g10120 LOC_Os12g01390 LOC_Os10g03660 LOC_Os10g13400 LOC_Os05g32210 LOC_Os07g10710 LOC_Os12g02400 LOC_Os04g09420 LOC_Os02g45790 LOC_Os06g34780 LOC_Os12g27530
LOC_Os10g03100 LOC_Os01g18970 LOC_Os06g51280 LOC_Os01g03380 LOC_Os02g35080 LOC_Os06g46010 LOC_Os01g51840 LOC_Os06g47100 LOC_Os04g23200 LOC_Os02g58750 LOC_Os11g07710 LOC_Os05g49160 LOC_Os11g30820 LOC_Os03g45450 LOC_Os10g19898 LOC_Os07g13680 LOC_Os01g04640 LOC_Os01g71860 LOC_Os01g39120 LOC_Os07g33224 LOC_Os11g32100 LOC_Os11g45550 LOC_Os09g21380 LOC_Os02g12350 LOC_Os05g19180
LOC_Os03g39830 LOC_Os01g09384 LOC_Os06g07330 LOC_Os06g35260 LOC_Os09g11730 LOC_Os12g06280 LOC_Os04g05670 LOC_Os02g38804 LOC_Os03g25830 LOC_Os12g29450 LOC_Os01g55700 LOC_Os11g22750 LOC_Os03g46200 LOC_Os11g03870 LOC_Os11g27110 LOC_Os07g17680 LOC_Os07g04580 LOC_Os07g27834 LOC_Os01g12670 LOC_Os06g15100 LOC_Os05g16700 LOC_Os02g33840 LOC_Os04g25920 LOC_Os08g29230 LOC_Os01g41250
LOC_Os03g38600 LOC_Os08g25250 LOC_Os10g28390 LOC_Os07g48010 LOC_Os01g31970 LOC_Os12g17200 LOC_Os12g40760 LOC_Os02g56200 LOC_Os07g17790 LOC_Os11g28550 LOC_Os06g42754 LOC_Os08g10160 LOC_Os04g25870 LOC_Os02g28160 LOC_Os03g39780 LOC_Os10g16450 LOC_Os01g64110 LOC_Os09g02190 LOC_Os10g24080 LOC_Os10g26920 LOC_Os08g08200 LOC_Os08g15350 LOC_Os02g50820 LOC_Os03g23860 LOC_Os07g06450
LOC_Os08g38140 LOC_Os11g16360 LOC_Os02g45830 LOC_Os05g06480 LOC_Os05g50330 LOC_Os11g40350 LOC_Os05g07520 LOC_Os12g04980 LOC_Os11g30000 LOC_Os10g42900 LOC_Os04g22510 LOC_Os01g24750 LOC_Os08g22610 LOC_Os01g50310 LOC_Os05g02470 LOC_Os04g06620 LOC_Os12g42630 LOC_Os03g56060 LOC_Os05g10750 LOC_Os12g35200 LOC_Os09g02310 LOC_Os03g01365 LOC_Os08g30910 LOC_Os05g45500 LOC_Os03g38610
LOC_Os04g25930 LOC_Os12g33289 LOC_Os03g61710 LOC_Os11g03390 LOC_Os07g17040 LOC_Os04g30640 LOC_Os04g10180 LOC_Os02g11000 LOC_Os11g01380 LOC_Os02g47620 LOC_Os03g08600 LOC_Os05g31040 LOC_Os02g12040 LOC_Os01g05900 LOC_Os07g25880 LOC_Os12g39780 LOC_Os08g03230 LOC_Os07g24150 LOC_Os02g05050 LOC_Os03g22330 LOC_Os01g14220 LOC_Os01g31730 LOC_Os01g39360 LOC_Os06g03540 LOC_Os02g08250
LOC_Os05g42340 LOC_Os09g04420 LOC_Os09g12460 LOC_Os10g39660 LOC_Os05g33260 LOC_Os09g22120 LOC_Os07g24920 LOC_Os07g11070 LOC_Os02g49900 LOC_Os09g33610 LOC_Os10g22950 LOC_Os06g34790 LOC_Os11g10750 LOC_Os12g14510 LOC_Os11g30730 LOC_Os09g09680 LOC_Os09g23130 LOC_Os01g05050 LOC_Os03g27690 LOC_Os12g14910 LOC_Os05g30570 LOC_Os06g37560 LOC_Os08g23270 LOC_Os09g27450 LOC_Os11g16924
LOC_Os03g15890 LOC_Os09g27430 LOC_Os12g26680 LOC_Os04g15550 LOC_Os01g39980 LOC_Os08g35790 LOC_Os01g32770 LOC_Os10g09680 LOC_Os02g36960 LOC_Os07g29470 LOC_Os12g03860 LOC_Os08g19460 LOC_Os09g35970 LOC_Os01g13180 LOC_Os01g58960 LOC_Os01g70670 LOC_Os06g49940 LOC_Os08g40450 LOC_Os04g19390 LOC_Os08g24160 LOC_Os06g47380 LOC_Os03g23880 LOC_Os10g26110 LOC_Os10g13780 LOC_Os08g44420
LOC_Os04g32470 LOC_Os02g39740 LOC_Os01g60770 LOC_Os08g28660 LOC_Os09g27380 LOC_Os09g06260 LOC_Os10g43030 LOC_Os05g45950 LOC_Os02g50450 LOC_Os03g15340 LOC_Os01g36000 LOC_Os04g01520 LOC_Os08g01008 LOC_Os11g17240 LOC_Os06g43270 LOC_Os05g40610 LOC_Os05g15990 LOC_Os01g51200 LOC_Os08g34420 LOC_Os12g09650 LOC_Os10g01360 LOC_Os02g58710 LOC_Os11g32930 LOC_Os06g36110 LOC_Os01g66650
LOC_Os02g24170 LOC_Os04g58460 LOC_Os01g36180 LOC_Os11g20530 LOC_Os12g08330 LOC_Os08g16850 LOC_Os12g24430 LOC_Os03g03590 LOC_Os05g40250 LOC_Os07g29460 LOC_Os06g32800 LOC_Os08g32590 LOC_Os01g28910 LOC_Os03g56782 LOC_Os04g40950 LOC_Os02g58670 LOC_Os02g05070 LOC_Os12g17690 LOC_Os04g02500 LOC_Os09g01850 LOC_Os11g32800 LOC_Os02g53320 LOC_Os06g11670 LOC_Os01g14926 LOC_Os09g23920
LOC_Os05g41850 LOC_Os04g02130 LOC_Os12g11710 LOC_Os04g53290 LOC_Os03g25984 LOC_Os05g49520 LOC_Os01g60470 LOC_Os12g23920 LOC_Os08g13620 LOC_Os01g09870 LOC_Os05g07560 LOC_Os05g05510 LOC_Os05g24870 LOC_Os01g29380 LOC_Os03g16910 LOC_Os12g07220 LOC_Os06g34870 LOC_Os05g03860 LOC_Os02g25430 LOC_Os11g17090 LOC_Os09g11650 LOC_Os01g02190 LOC_Os06g41360 LOC_Os10g26610 LOC_Os04g21860
LOC_Os01g13229 LOC_Os04g33920 LOC_Os04g22120 LOC_Os11g05800 LOC_Os02g57520 LOC_Os02g37320 LOC_Os06g29040 LOC_Os03g18690 LOC_Os02g42050 LOC_Os05g45510 LOC_Os07g32140 LOC_Os07g42860 LOC_Os05g45160 LOC_Os12g19250 LOC_Os01g55795 LOC_Os08g01650 LOC_Os03g26390 LOC_Os11g29600 LOC_Os04g39280 ChrUn.fgenesh.gene.18 LOC_Os12g01940 LOC_Os12g40470 LOC_Os01g16380 LOC_Os04g07250 LOC_Os05g40930
LOC_Os07g13540 LOC_Os03g16600 LOC_Os05g20430 LOC_Os01g74152 LOC_Os07g06760 LOC_Os07g08380 LOC_Os05g30270 LOC_Os06g40150 LOC_Os10g04560 LOC_Os12g40300 LOC_Os01g09090 LOC_Os08g22034 LOC_Os05g15290 LOC_Os04g23910 LOC_Os02g13240 LOC_Os12g23160 LOC_Os05g41430 LOC_Os02g15000 LOC_Os06g36330 LOC_Os12g37350 LOC_Os03g55600 LOC_Os11g38370 LOC_Os03g24510 LOC_Os08g03300 LOC_Os01g22500
LOC_Os03g43130 LOC_Os06g02940 LOC_Os02g17260 LOC_Os10g20010 LOC_Os07g28060 LOC_Os05g26730 LOC_Os12g31770 LOC_Os11g11210 LOC_Os06g45980 LOC_Os09g30240 LOC_Os04g44980 LOC_Os11g33150 LOC_Os08g06290 LOC_Os11g45100 LOC_Os09g04995 LOC_Os12g35180 LOC_Os08g27020 LOC_Os04g23799 LOC_Os10g09130 LOC_Os09g13540 LOC_Os01g42220 LOC_Os04g13350 LOC_Os06g43170 LOC_Os04g05210 LOC_Os03g42820
LOC_Os01g06710 LOC_Os03g52460 LOC_Os02g05700 LOC_Os01g72140 LOC_Os05g17960 LOC_Os07g47210 LOC_Os11g33070 LOC_Os03g13200 LOC_Os05g20440 LOC_Os08g44720 LOC_Os04g48720 LOC_Os01g64580 LOC_Os10g38340 LOC_Os12g27910 LOC_Os03g53580 LOC_Os05g27590 LOC_Os08g12390 LOC_Os01g40150 LOC_Os06g38420 LOC_Os11g34860 LOC_Os01g37670 LOC_Os02g35210 LOC_Os02g27250 LOC_Os07g47740 LOC_Os03g24530
LOC_Os02g54160 LOC_Os04g23410 LOC_Os02g09060 LOC_Os02g29850 LOC_Os03g03980 LOC_Os11g03210 LOC_Os04g25080 LOC_Os09g32920 LOC_Os02g26430 LOC_Os03g30980 LOC_Os01g05360 LOC_Os07g48680 LOC_Os02g25800 LOC_Os12g37680 LOC_Os04g38400 LOC_Os01g48020 LOC_Os04g19900 LOC_Os08g28050 LOC_Os08g13080 LOC_Os12g43430 LOC_Os09g16980 LOC_Os02g27720 LOC_Os09g03220 LOC_Os03g53700 LOC_Os07g28740
LOC_Os09g27310 LOC_Os03g10140 LOC_Os07g12150 LOC_Os08g06210 LOC_Os09g25320 LOC_Os12g03070 LOC_Os11g28710 LOC_Os07g26190 LOC_Os02g42400 LOC_Os01g06510 LOC_Os07g26790 LOC_Os06g07140 LOC_Os05g17310 LOC_Os03g25050 LOC_Os12g15780 LOC_Os11g14880 LOC_Os06g12560 LOC_Os02g15190 LOC_Os05g02860 LOC_Os11g43934 LOC_Os08g38200 LOC_Os09g10720 LOC_Os03g34210 LOC_Os10g30180 LOC_Os10g13790
LOC_Os08g42580 LOC_Os07g12200 LOC_Os01g09600 LOC_Os04g48900 LOC_Os06g40160 LOC_Os12g04530 LOC_Os02g05970 LOC_Os02g19700 LOC_Os05g31440 LOC_Os04g14160 LOC_Os02g32980 LOC_Os12g22810 LOC_Os12g27710 LOC_Os05g23220 LOC_Os02g15700 LOC_Os06g27930 LOC_Os04g21650 LOC_Os03g11570 LOC_Os08g27570 LOC_Os03g57760 LOC_Os11g23100 LOC_Os08g31120 LOC_Os07g30580 LOC_Os01g03720 LOC_Os03g03820
LOC_Os06g21440 LOC_Os04g56230 LOC_Os10g40150 LOC_Os01g19650 LOC_Os09g19870 LOC_Os11g22270 LOC_Os02g12930 LOC_Os10g17240 LOC_Os03g42440 LOC_Os06g05470 LOC_Os11g42340 LOC_Os12g15800 LOC_Os04g53280 LOC_Os05g11460 LOC_Os05g46600 LOC_Os07g36750
